Pathway: Pentose phosphate pathway - Actinomadura graeca
KEGG pathway agra00030
Organism: Actinomadura graeca (Prokaryotes > Bacteria > Actinomycetota > Actinomadura)
Genes are placed on KEGG's reference pathway by orthology. The organism may not use every step.
Only part of this genome's gene assignments is listed here.
Class: Metabolism > Carbohydrate metabolism

[Entner-Doudoroff pathway, glucose-6P => glyceraldehyde-3P + pyruvate (module M00008, complete in this genome)]
(1) beta-D-Glucose 6-phosphate => D-Glucono-1,5-lactone 6-phosphate. Reaction R02736.
(2) D-Glucono-1,5-lactone 6-phosphate => 6-Phospho-D-gluconate. D-Glucono-1,5-lactone 6-phosphate + H2O <=> 6-Phospho-D-gluconate (R02035, EC 3.1.1.31). Catalysed by 6-phosphogluconolactonase: pgl (AGRA3207_000625).
(3) 6-Phospho-D-gluconate => 2-Dehydro-3-deoxy-6-phospho-D-gluconate. Reaction R02036.
(4) 2-Dehydro-3-deoxy-6-phospho-D-gluconate <=> D-Glyceraldehyde 3-phosphate + Pyruvate (R05605, EC 4.1.2.14). Catalysed by 2-dehydro-3-deoxyphosphogluconate aldolase / (4S)-4-hydroxy-2-oxoglutarate aldolase: eda (AGRA3207_001331).

[Pentose phosphate pathway (Pentose phosphate cycle) (module M00004, partly present)]
(1) beta-D-Glucose 6-phosphate => D-Glucono-1,5-lactone 6-phosphate. Reaction R02736 or R10907.
(2) D-Glucono-1,5-lactone 6-phosphate => 6-Phospho-D-gluconate. Reaction R02035 (pgl), as in step 2 of module M00008.
(3) 6-Phospho-D-gluconate => D-Ribulose 5-phosphate. 6-Phospho-D-gluconate + NADP+ <=> D-Ribulose 5-phosphate + CO2 + NADPH + H+ (R01528, EC 1.1.1.44). Catalysed by 6-phosphogluconate dehydrogenase: gndA (AGRA3207_007014). Alternatively: 6-Phospho-D-gluconate + NAD+ <=> D-Ribulose 5-phosphate + CO2 + NADH + H+ (R10221, EC 1.1.1.343). Catalysed by 6-phosphogluconate dehydrogenase: gndA.
(4) D-Ribulose 5-phosphate <=> D-Xylulose 5-phosphate (R01529, EC 5.1.3.1). Catalysed by ribulose-phosphate 3-epimerase: rpe (AGRA3207_006820).
(5) From the product of step 3: D-Ribulose 5-phosphate <=> D-Ribose 5-phosphate. Reaction R01056.
(6) D-Ribose 5-phosphate + D-Xylulose 5-phosphate <=> Sedoheptulose 7-phosphate + D-Glyceraldehyde 3-phosphate. Reaction R01641.
(7) Sedoheptulose 7-phosphate + D-Glyceraldehyde 3-phosphate <=> D-Erythrose 4-phosphate + D-Fructose 6-phosphate (R08575, EC 2.2.1.2). Catalysed by transaldolase: tal (AGRA3207_000619).
(8) D-Erythrose 4-phosphate + D-Xylulose 5-phosphate <=> D-Fructose 6-phosphate + D-Glyceraldehyde 3-phosphate. Reaction R01067.
(9) D-Fructose 6-phosphate <=> alpha-D-Glucose 6-phosphate. alpha-D-Glucose 6-phosphate <=> D-Fructose 6-phosphate (R13199, EC 5.3.1.9). Catalysed by glucose-6-phosphate isomerase: AGRA3207_000620, AGRA3207_000621.
(10) alpha-D-Glucose 6-phosphate <=> beta-D-Glucose 6-phosphate (R02739, EC 5.3.1.9). Catalysed by glucose-6-phosphate isomerase: AGRA3207_000620, AGRA3207_000621.

[Further reactions]
  D-Fructose 1,6-bisphosphate <=> D-Glyceraldehyde 3-phosphate. D-Fructose 1,6-bisphosphate <=> Glycerone phosphate + D-Glyceraldehyde 3-phosphate (R01068, EC 4.1.2.13). Catalysed by fructose-bisphosphate aldolase, class II: fbaA (AGRA3207_003891).
  D-Fructose 1,6-bisphosphate => D-Fructose 6-phosphate. D-Fructose 1,6-bisphosphate + H2O <=> D-Fructose 6-phosphate + Orthophosphate (R00762, EC 3.1.3.11). Catalysed by fructose-1,6-bisphosphatase II: glpX (AGRA3207_005775).
  alpha-D-Glucose 6-phosphate <=> beta-D-Fructose 6-phosphate (R02740, EC 5.3.1.9). Catalysed by glucose-6-phosphate isomerase: AGRA3207_000620, AGRA3207_000621.
  D-Ribose <=> D-Ribose 5-phosphate. ATP + D-Ribose <=> ADP + D-Ribose 5-phosphate (R01051, EC 2.7.1.15). Catalysed by ribokinase: AGRA3207_002760.
  2-Deoxy-D-ribose 5-phosphate <=> D-Glyceraldehyde 3-phosphate. 2-Deoxy-D-ribose 5-phosphate <=> D-Glyceraldehyde 3-phosphate + Acetaldehyde (R01066, EC 4.1.2.4). Catalysed by deoxyribose-phosphate aldolase: deoC (AGRA3207_005400).
  Deoxyribose <=> 2-Deoxy-D-ribose 5-phosphate. 2-Deoxy-D-ribose 5-phosphate + ADP <=> Deoxyribose + ATP (R02750, EC 2.7.1.15). Catalysed by ribokinase: AGRA3207_002760.

[Modules complete in this genome]
  Pentose phosphate pathway, non-oxidative phase, fructose-6P => ribose-5P (M00007)
  Entner-Doudoroff pathway, glucose-6P => glyceraldehyde-3P + pyruvate (M00008)
